Organism: Triticum turgidum
Source: MapMan bin assignment (PLAZA 5.0)

A1-class protease (250):
TRITD7Bv1G206840, TRITD7Bv1G054680, TRITD4Bv1G127730, TRITD2Bv1G257020, TRITD6Av1G214650, TRITD4Av1G001180, TRITD2Bv1G047270, TRITD2Bv1G259370, TRITD2Av1G085320, xi-III, TRITD7Av1G012720, TRITD1Av1G207570, TRITD2Av1G193260, TRITD6Bv1G038690, TRITD3Av1G252690, TRITD5Av1G035950, TRITD7Av1G012510, TRITD3Bv1G014310, TRITD2Av1G069660, TRITD4Bv1G036450, TRITD7Av1G012590, TRITD3Av1G040720, TRITD2Bv1G038670, TRITD7Av1G079590, TRITD7Av1G255890,
TRITD1Av1G161100, TRITD1Bv1G228460, TRITD6Av1G182050, TRITD5Bv1G243850, TRITD7Bv1G225060, TRITD6Av1G178480, TRITD2Av1G029400, TRITD7Av1G272240, TRITD2Av1G031860, TRITD3Bv1G052300, TRITD7Av1G004220, TRITD7Bv1G029320, TRITD3Bv1G281640, TRITD2Av1G029380, TRITD7Bv1G222310, TRITD6Bv1G167040, TRITD3Bv1G169860, TRITD7Bv1G205770, TRITD1Bv1G209020, TRITD3Bv1G049240, TRITD7Av1G079830, TRITD5Bv1G222950, TRITD7Bv1G167480, TRITD3Bv1G255340, TRITD7Bv1G031830,
TRITD7Bv1G054530, TRITD2Bv1G090810, TRITD6Av1G178330, TRITD1Av1G029890, TRITD7Av1G004210, TRITD5Av1G223410, TRITD7Av1G213210, TRITD6Bv1G212930, TRITD3Bv1G049100, TRITD4Bv1G036460, TRITD3Bv1G262420, TRITD7Av1G053990, TRITD2Av1G029410, TRITD1Av1G230950, TRITD3Bv1G180450, TRITD4Bv1G038110, TRITD2Bv1G021880, TRITD3Av1G161850, TRITD7Av1G251510, TRITD3Bv1G255390, TRITD7Bv1G156850, TRITD6Bv1G166850, TRITD5Av1G253740, TRITD3Bv1G049250, TRITD7Av1G218710,
TRITD3Bv1G011150, TRITD2Av1G193230, TRITD7Av1G055460, TRITD7Av1G024740, TRITD3Av1G199290, TRITD3Bv1G049090, TRITD7Av1G012820, TRITD2Bv1G135390, TRITD7Av1G255830, TRITD6Bv1G171490, TRITD6Av1G178390, TRITD3Av1G040380, TRITD4Av1G218720, TRITD5Av1G142430, TRITD6Bv1G167140, TRITD2Bv1G090800, TRITD2Bv1G255900, TRITD1Av1G214910, TRITD3Av1G178500, TRITD5Bv1G245320, TRITD7Av1G255900, TRITD6Bv1G167260, TRITD3Bv1G016850, TRITD7Bv1G220030, TRITD5Bv1G176600,
TRITD5Bv1G033550, TRITD7Av1G261750, TRITD7Bv1G196430, TRITD3Bv1G159750, TRITD7Bv1G202450, TRITD3Bv1G140330, TRITD7Bv1G222270, TRITD7Av1G203300, TRITD2Bv1G039760, TRITD3Av1G260770, TRITD6Av1G214120, TRITD7Av1G024560, TRITD2Bv1G073940, TRITD3Bv1G244640, TRITD5Av1G187000, TRITD7Av1G079810, TRITD7Av1G079820, TRITD4Av1G258310, TRITD7Av1G255880, TRITD7Bv1G205740, TRITD4Av1G254330, TRITD4Av1G174870, TRITD3Bv1G126070, TRITD3Bv1G255470, TRITD7Bv1G055670,
TRITD2Bv1G255960, TRITD2Bv1G019960, TRITD3Av1G040430, TRITD7Av1G261600, TRITD3Bv1G266520, TRITD4Bv1G192900, TRITD3Av1G254820, TRITD5Bv1G245290, TRITD4Av1G169200, TRITD3Bv1G281630, TRITD7Bv1G054730, TRITD5Bv1G245360, TRITD3Bv1G051720, TRITD3Av1G234160, TRITD7Bv1G037770, TRITD6Bv1G176430, TRITD3Av1G151660, TRITD2Av1G085410, TRITD5Av1G078890, TRITD3Av1G040900, TRITD3Bv1G033800, TRITD2Av1G085260, TRITD4Bv1G201870, TRITD5Bv1G241760, TRITD3Av1G041020,
TRITD5Av1G147510, TRITD7Av1G261660, TRITD7Bv1G200030, TRITD6Bv1G067860, TRITD5Av1G242070, TRITD3Bv1G252960, TRITD3Bv1G002310, TRITD7Bv1G048390, TRITD4Bv1G037580, TRITD5Bv1G131690, TRITD1Bv1G147100, TRITD3Av1G009360, TRITD3Bv1G266540, TRITD3Av1G260660, TRITD5Av1G010750, TRITD7Av1G012830, TRITD1Bv1G215590, TRITD7Av1G254360, TRITD4Bv1G028870, TRITD1Bv1G038780, TRITD2Av1G031820, TRITD3Bv1G281660, TRITD7Av1G255910, TRITD6Av1G059020, TRITD4Av1G218710,
TRITD5Av1G253750, TRITD4Av1G254050, TRITD3Bv1G134190, TRITD3Av1G011420, TRITD2Bv1G062880, TRITD5Av1G094140, TRITD7Av1G060180, TRITD3Bv1G255450, TRITD5Bv1G194190, TRITD4Bv1G188890, TRITD7Av1G069700, TRITD5Av1G199350, TRITD3Av1G187000, TRITD3Bv1G255370, TRITD2Av1G015160, TRITD3Bv1G049140, TRITD3Av1G279700, TRITD2Bv1G090840, TRITD2Bv1G158720, TRITD7Bv1G164070, TRITD3Av1G009370, TRITD2Av1G019760, TRITD5Av1G157540, TRITD4Av1G163980, TRITD2Av1G051250,
TRITD5Bv1G136990, TRITD3Av1G013910, TRITD5Bv1G137040, TRITD5Av1G242080, TRITD5Av1G253730, TRITD7Av1G025660, TRITD3Av1G138870, TRITD1Bv1G205960, TRITD7Av1G060240, TRITD5Bv1G164840, TRITD7Av1G054050, TRITD3Bv1G226810, TRITD2Bv1G041250, TRITD3Av1G011430, TRITD6Av1G178290, TRITD7Bv1G204100, TRITD3Av1G260730, TRITD3Bv1G049060, TRITD5Bv1G248590, TRITD7Av1G010090, TRITD3Bv1G281490, TRITD3Bv1G051710, TRITD2Av1G289940, TRITD7Bv1G037790, TRITD2Bv1G135380,
TRITD7Av1G080650, TRITD2Av1G287260, TRITD5Bv1G015790, TRITD5Bv1G146240, TRITD3Av1G259630, TRITD3Av1G040370, TRITD5Bv1G027860, TRITD5Av1G147480, TRITD2Bv1G158700, TRITD2Av1G016680, TRITD6Bv1G213170, TRITD3Bv1G283240, TRITD4Av1G043260, TRITD3Bv1G009180, TRITD3Bv1G009190, TRITD7Av1G253150, TRITD6Av1G187460, TRITD3Bv1G049070, TRITD4Av1G211730, TRITD3Av1G260670, TRITD6Bv1G198080, TRITD4Bv1G038220, TRITD2Av1G161330, TRITD3Av1G029530, TRITD3Bv1G255320

MapMan bin: Protein homeostasis > proteolysis > aspartic-type peptidase activities
Identifier: 19.4.3
Parent bin: Protein homeostasis > proteolysis
Child terms with annotated genes: Protein homeostasis > proteolysis > aspartic-type peptidase activities > A1-class protease (Pepsin) (250)
